Anaplerotic Reactions in Legionella jordanis BL 540
Subsystem of EMBL GEMs Legionella jordanis BL 540, a genome-scale metabolic model of Legionella jordanis BL 540. It holds 4 reactions and 5 genes.
The model file names no subsystems; reactions are grouped by the subsystem or pathway that their identifiers have in BiGG, VMH, KEGG or MetaCyc, so a group may be only a fragment of its pathway.

reaction | equation | compartment | EC | gene rule | PMID
Malic enzyme (NAD) | L-Malate + NAD+ → CO2 + NADH + Pyruvate | cytosol | 1.1.1.39 | WP_058470681.1 or WP_082647204.1 | -
Malic enzyme (NADP) | L-Malate + NADP+ → CO2 + NADPH + Pyruvate | cytosol | 1.1.1.40 | WP_058470681.1 | -
Inorganic diphosphatase | H2O + Diphosphate → H+ + 2 Phosphate | cytosol | 3.6.1.1 | WP_058470093.1 or WP_058471835.1 or WP_058472260.1 | -
Inorganic triphosphatase | H2O + Inorganic triphosphate → H+ + Phosphate + Diphosphate | cytosol | 3.6.1.25 | WP_058470093.1 | -

Genes: WP_058470681.1, WP_082647204.1, WP_058470093.1, WP_058471835.1, WP_058472260.1